Phospholipid metabolism in Aspergillus oryzae
Subsystem of pAo (panAsp-GEM), a genome-scale metabolic model of Aspergillus oryzae. It holds 30 reactions and 39 genes.

1. Diacylglycerol pyrophosphate phosphatase, EC 3.1.3.-, 3.1.3.4
   diacylglycerol pyrophosphate -> phosphatidate + phosphate  (cytoplasm)
   Genes: cluster_13098 or cluster_6304

2. Diacylglycerol pyrophosphate phosphatase, EC 3.1.3.-, 3.1.3.4
   phosphatidate -> diglycerides + phosphate  (cytoplasm)
   Genes: cluster_11096 or cluster_13098 or cluster_4379 or cluster_6304

3. Ethanolaminephosphotransferase., EC 2.7.8.1
   CDP-ethanolamine + diglycerides <-> CMP + phosphatidylethanolamines  (cytoplasm)
   Genes: cluster_8604

4. Phospholipase A, EC 3.1.1.4, 3.1.1.32
   phosphatidylethanolamines + acyl-carrier protein -> L-lysophosphatidylethanolamine + acyl-[acp] (for phospholipids)  (cytoplasm)
   Genes: cluster_2286

5. Glycerol-3-phosphate acyltransferase, EC 2.3.1.15
   sn-glycerol 3-phosphate + acyl-[acp] (for phospholipids) -> 1-acyl-sn-glycerol 3-phosphate + acyl-carrier protein  (cytoplasm)
   Genes: cluster_3732 or cluster_4545

6. Phospholipase A, EC 3.1.1.4, 3.1.1.32
   phosphatidylcholines + acyl-carrier protein -> lysophosphatidylcholine + acyl-[acp] (for phospholipids)  (cytoplasm)
   Genes: cluster_2286

7. Glycerol-3-phosphate acyltransferase, EC 2.3.1.15
   glycerone phosphate + acyl-[acp] (for phospholipids) -> acylglycerone phosphates + acyl-carrier protein  (cytoplasm)
   Genes: cluster_3732 or cluster_4545

8. Acylglycerone-phosphate reductase, EC 1.1.1.101
   acylglycerone phosphates + NADPH -> 1-acyl-sn-glycerol 3-phosphate + NADP(+)  (cytoplasm)
   Genes: cluster_13637 or cluster_3243

9. 1-acylglycerol-3-phosphate acyltransferase, EC 2.3.1.51
   1-acyl-sn-glycerol 3-phosphate + acyl-[acp] (for phospholipids) -> phosphatidate + acyl-carrier protein  (cytoplasm)
   Genes: cluster_1702

10. Phosphatidate cytidylyltransferase, EC 2.7.7.41
   CTP + phosphatidate <-> CDP-diacylglycerols + diphosphate  (cytoplasm)
   Genes: cluster_654 or cluster_8892

11. Phosphatidylserine synthase, EC 2.7.8.8
   CDP-diacylglycerols + L-serine <-> CMP + phosphatidylserine  (cytoplasm)
   Genes: cluster_8458

12. Phosphatidylserine decarboxylase, EC 4.1.1.65
   phosphatidylserine -> CO2 + phosphatidylethanolamines  (cytoplasm)

13. Phosphatidylethanolamine N-methyltransferase, EC 2.1.1.17
   phosphatidylethanolamines + S-adenosyl-L-methionine -> phosphatidyl-N-methylethanolamines + S-adenosyl-L-homocysteine  (cytoplasm)
   Genes: cluster_1171

14. Phospholipid methyltransferase, EC 2.1.1.71
   phosphatidyl-N-methylethanolamines + S-adenosyl-L-methionine -> phosphatidyl-N-dimethylethanolamine + S-adenosyl-L-homocysteine  (cytoplasm)
   Genes: cluster_15681

15. Phospholipid methyltransferase, EC 2.1.1.71
   phosphatidyl-N-dimethylethanolamine + S-adenosyl-L-methionine -> phosphatidylcholines + S-adenosyl-L-homocysteine  (cytoplasm)
   Genes: cluster_15681

16. Phospholipase D, EC 3.1.4.4
   H2O + phosphatidylcholines -> choline + phosphatidate  (cytoplasm)
   Genes: cluster_1149 or cluster_2861 or cluster_393

17. Spontaneous conversion
   ammonium hydroxide + phosphatidate -> H2O + phosphatidylamine  (cytoplasm)

18. Phosphatidylinositol synthase, EC 2.7.8.11
   CDP-diacylglycerols + myo-inositol -> CMP + 1-phosphatidyl-1D-myo-inositols  (cytoplasm)
   Genes: cluster_12391 or cluster_5152

19. Phosphatidylinositol 3-kinase, EC 2.7.1.137
   ATP + 1-phosphatidyl-1D-myo-inositols -> ADP + 1-phosphatidyl-1D-myo-inositol 3-phosphates  (cytoplasm)
   Genes: cluster_149 or cluster_150 or cluster_2812 or cluster_52

20. Phosphatidylinositol-3,4,5-trisphosphate 3-phosphatase, EC 3.1.3.67
   H2O + 1-phosphatidyl-1D-myo-inositol 3-phosphates -> 1-phosphatidyl-1D-myo-inositol 4,5-bisphosphates + phosphate  (cytoplasm)

21. Phosphoinositide phospholipase C, EC 3.1.4.11
   1-phosphatidyl-1D-myo-inositol 4,5-bisphosphates -> diglycerides + 1D-myo-inositol 1,4,5-trisphosphate  (cytoplasm)
   Genes: cluster_1396 or cluster_1618 or cluster_7611 or cluster_9002

22. Ethanolaminephosphotransferase., EC 2.7.8.2
   CDP-choline + diglycerides -> CMP + phosphatidylcholines  (cytoplasm)
   Genes: cluster_2561 or cluster_8604

23. Phosphatidylinositol 4-kinase, EC 2.7.1.67
   ATP + 1-phosphatidyl-1D-myo-inositols -> ADP + 1-phosphatidyl-1D-myo-inositol 4-phosphates  (cytoplasm)
   Genes: cluster_312 or cluster_333

24. Phosphatidylinositol-4-phosphate 5-kinase, EC 2.7.1.68
   ATP + 1-phosphatidyl-1D-myo-inositol 4-phosphates -> ADP + 1-phosphatidyl-1D-myo-inositol 4,5-bisphosphates  (cytoplasm)
   Genes: cluster_2857

25. Lysophospholipase, EC 3.1.1.5
   H2O + lysophosphatidylcholine -> monocarboxylic acid anion + Glycerophosphocholine  (cytoplasm)
   Genes: cluster_14673 or cluster_225 or cluster_4964

26. Phosphatidylglycerol phosphate phosphatase, EC 3.1.3.27
   phosphatidylglycerophosphate -> phosphatidylglycerol + phosphate  (mitochondrion)

27. Phosphatidate cytidylyltransferase, EC 2.7.7.41
   CTP + phosphatidate <-> CDP-diacylglycerols + diphosphate  (mitochondrion)
   Genes: cluster_654 or cluster_8892

28. CDP-diacylglycerol-glycerol-3-phosphate 3-phosphatidyltransferase, EC 2.7.8.5
   CDP-diacylglycerols + sn-glycerol 3-phosphate -> cardiolipin + CMP  (mitochondrion)
   Genes: cluster_6647

29. Phosphatidylserine synthase, EC 2.7.8.8
   CDP-diacylglycerols + L-serine <-> CMP + phosphatidylserine  (mitochondrion)
   Genes: cluster_8458

30. Phosphatidylserine decarboxylase, EC 4.1.1.65
   phosphatidylserine -> CO2 + phosphatidylethanolamines  (mitochondrion)
   Genes: cluster_1862 or cluster_7114

Genes: cluster_3732, cluster_4545, cluster_11096, cluster_13098, cluster_4379, cluster_6304, cluster_6647, cluster_8604, cluster_2561, cluster_1702, cluster_654, cluster_8892, cluster_8458, cluster_12391, cluster_5152, cluster_1862, cluster_7114, cluster_13637, cluster_3243, cluster_149, cluster_150, cluster_2812, cluster_52, cluster_312, cluster_333, cluster_2857, cluster_1396, cluster_1618, cluster_7611, cluster_9002, cluster_2286, cluster_1149, cluster_2861, cluster_393, cluster_14673, cluster_225, cluster_4964, cluster_1171, cluster_15681